Organism: Piscinibacter XHJ-5, genome GCF_029855045.1 (Betaproteobacteria); 6 of 8 orthologous groups of one pathway present.

- Zwf, Glucose-6-phosphate dehydrogenase (COG0364; EC 1.1.1.49): P7V53_RS04710 (WP_280154321.1, 484 aa)
  D-glucose 6-phosphate + NADP(+) = 6-phospho-D-glucono-1,5-lactone + NADPH + H(+)
- Pgl, 6-phosphogluconolactonase (COG0363; EC 3.1.1.31): P7V53_RS08775 (WP_280155104.1, 232 aa)
  6-phospho-D-glucono-1,5-lactone + H2O = 6-phospho-D-gluconate + H(+)
- Rpe, Ribulose-5-phosphate 3-epimerase (COG0036; EC 5.1.3.1): P7V53_RS01880 (WP_280153786.1, 227 aa), P7V53_RS21475 (WP_280151549.1, 232 aa)
  D-ribulose 5-phosphate = D-xylulose 5-phosphate
- RpiA, Ribose 5-phosphate isomerase A (COG0120; EC 5.3.1.6): P7V53_RS16620 (WP_280150515.1, 219 aa)
  aldehydo-D-ribose 5-phosphate = D-ribulose 5-phosphate
- TktA, Transketolase (COG0021; EC 2.2.1.1): P7V53_RS21495 (WP_280156576.1, 662 aa), P7V53_RS30325 (WP_280153197.1, 664 aa)
  D-sedoheptulose 7-phosphate + D-glyceraldehyde 3-phosphate = aldehydo-D-ribose 5-phosphate + D-xylulose 5-phosphate
- TalB, Transaldolase (COG0176; EC 2.2.1.2): P7V53_RS04715 (WP_280154322.1, 316 aa)
  D-sedoheptulose 7-phosphate + D-glyceraldehyde 3-phosphate = D-erythrose 4-phosphate + beta-D-fructose 6-phosphate
Not found in this genome: Gnd (COG0362), RpiB (COG0698)

Pathway or system: Pentose phosphate pathway.
